A KEGG organism pathway
Organism: Bombus huntii (Hunt bumble bee) (Eukaryotes > Animals > Insects > Hymenoptera)
Derived from the reference map by orthology, which does not show that the pathway is active here.

## Reaction sequence 1 (genes listed for only part of it)
1. Heparan sulfate <=> (GlcA)2 (GlcN)1 (GlcNAc)1 (LIdoA)1 (S)4. Heparan sulfate + H2O <=> Heparan sulfate + G13034 (R07811, EC 3.2.1.166). Catalysed by heparanase: 126870280.
2. (GlcA)2 (GlcN)1 (GlcNAc)1 (LIdoA)1 (S)4 => (GlcA)2 (GlcN)1 (GlcNAc)1 (LIdoA)1 (S)3. G13034 + H2O <=> G13035 + Sulfate (R07812, EC 3.1.6.13). Catalysed by iduronate 2-sulfatase: Ids (126873134).
3. (GlcA)2 (GlcN)1 (GlcNAc)1 (LIdoA)1 (S)3 => (GlcA)2 (GlcN)1 (GlcNAc)1 (S)3. Reaction R07813. No gene is listed for this step.
4. (GlcA)2 (GlcN)1 (GlcNAc)1 (S)3 => (GlcA)2 (GlcN)1 (GlcNAc)1 (S)2. G13036 + H2O <=> G13037 + Sulfate (R07814, EC 3.10.1.1). Catalysed by N-sulfoglucosamine sulfohydrolase: Sgsh (126864159).
5. (GlcA)2 (GlcN)1 (GlcNAc)1 (S)2 => (GlcA)2 (GlcNAc)2 (S)2. Acetyl-CoA + G13037 <=> CoA + G13038 (R07815, EC 2.3.1.78). Catalysed by heparan-alpha-glucosaminide N-acetyltransferase: 126875312, 126875442.
6. (GlcA)2 (GlcNAc)2 (S)2 => (GlcA)2 (GlcNAc)1 (S)2. G13038 + H2O <=> G13039 + N-Acetyl-D-glucosamine (R07816, EC 3.2.1.50). Catalysed by alpha-N-acetylglucosaminidase: Naglu (126873651).
7. (GlcA)2 (GlcNAc)1 (S)2 => (GlcA)2 (GlcNAc)1 (S)1. Reaction R07817. No gene is listed for this step.
8. (GlcA)2 (GlcNAc)1 (S)1 => (GlcA)1 (GlcNAc)1 (S)1. G13040 + H2O <=> G09660 + D-Glucuronate (R07818, EC 3.2.1.31). Catalysed by beta-glucuronidase: 126865714.
9. (GlcA)1 (GlcNAc)1 (S)1 => (GlcA)1 (GlcNAc)1. G09660 + H2O <=> G02632 + Sulfate (R07819, EC 3.1.6.14). Catalysed by N-acetylglucosamine-6-sulfatase: 126878321.

## Reaction sequence 2 (genes listed for only part of it)
1. Keratan sulfate => (Gal)2 (GlcNAc)2 (S)3. Reaction R07805. No gene is listed for this step.
2. (Gal)2 (GlcNAc)2 (S)3 => (Gal)2 (GlcNAc)2 (S)2. Reaction R07806. No gene is listed for this step.
3. (Gal)2 (GlcNAc)2 (S)2 => (Gal)1 (GlcNAc)2 (S)2. G01977 + H2O <=> G13073 + D-Galactose (R07807, EC 3.2.1.23). Catalysed by beta-galactosidase: 126870984.
4. (Gal)1 (GlcNAc)2 (S)2 => (Gal)1 (GlcNAc)2 (S)1. G13073 + H2O <=> G13074 + Sulfate (R07808, EC 3.1.6.14). Catalysed by N-acetylglucosamine-6-sulfatase: 126878321.
5. (Gal)1 (GlcNAc)2 (S)1 => (Gal)1 (GlcNAc)1 (S)1. G13074 + H2O <=> G01391 + N-Acetyl-D-glucosamine (R07809, EC 3.2.1.52). Catalysed by hexosaminidase: 126865596, Hexo1 (126865906).
Alternative to steps 4-5: (Gal)1 (GlcNAc)2 (S)2 => (Gal)1 (GlcNAc)1 (S)1. G13073 + H2O <=> G01391 + N-Acetyl-D-glucosamine 6-sulfate (R07810, EC 3.2.1.52). Catalysed by hexosaminidase: 126865596, Hexo1.

## Reaction sequence 3 (genes listed for only part of it)
1. Dermatan sulfate => (GalNAc)2 (GlcA)1 (LIdoA)1 (S)3. Reaction R07820. No gene is listed for this step.
2. (GalNAc)2 (GlcA)1 (LIdoA)1 (S)3 => (GalNAc)2 (GlcA)1 (LIdoA)1 (S)2. G13041 + H2O <=> G13042 + Sulfate (R07821, EC 3.1.6.13). Catalysed by iduronate 2-sulfatase: Ids.
3. (GalNAc)2 (GlcA)1 (LIdoA)1 (S)2 => (GalNAc)2 (GlcA)1 (S)2. Reaction R07822. No gene is listed for this step.
4. (GalNAc)2 (GlcA)1 (S)2 => (GalNAc)2 (GlcA)1 (S)1. G12336 + H2O <=> G13043 + Sulfate (R07823, EC 3.1.6.12). Catalysed by arylsulfatase B: 126868575, 126874252, 126875245, 126875246.
5. (GalNAc)2 (GlcA)1 (S)1 => DWA-2. G13043 + H2O <=> DWA-2 + N-Acetylgalactosamine (R07824, EC 3.2.1.35). Catalysed by hyaluronoglucosaminidase: 126872870.

## Further reactions
(GalNAc)2 (GlcA)1 (S)2 => DWA-2. G12336 + H2O <=> DWA-2 + N-Acetylgalactosamine 4-sulfate (R07825, EC 3.2.1.35). Catalysed by hyaluronoglucosaminidase: 126872870.
Hyaluronic acid => (GlcA)2 (GlcNAc)2. Hyaluronic acid + H2O <=> Hyaluronic acid + G00526 (R10905, EC 3.2.1.35). Catalysed by hyaluronoglucosaminidase: 126872870.
(GlcA)2 (GlcNAc)2 => (GlcA)1 (GlcNAc)2. G00526 + H2O <=> G00711 + D-Glucuronate (R10830, EC 3.2.1.31). Catalysed by beta-glucuronidase: 126865714.

This pathway is Glycosaminoglycan degradation - Bombus huntii (Hunt bumble bee).
KEGG pathway bhun00531
Class: Metabolism > Glycan biosynthesis and metabolism
